A KEGG organism pathway
Organism: Hahella sp. KA22 (Prokaryotes > Bacteria > other Gammaproteobacteria > Hahella)
Projected from a reference pathway through KEGG orthologs, so not all of it need apply to this organism.

[Reactions]
- Homogentisate => 4-Maleylacetoacetate. Homogentisate + Oxygen <=> 4-Maleylacetoacetate (R02519, EC 1.13.11.5). Catalysed by homogentisate 1,2-dioxygenase: ENC22_03955.
- 4-Maleylacetoacetate <=> 4-Fumarylacetoacetate (R03181, EC 5.2.1.2). Catalysed by maleylacetoacetate isomerase: maiA (ENC22_03945).
- 4-Fumarylacetoacetate => Fumarate + Acetoacetate. Acetoacetate + Fumarate <=> 4-Fumarylacetoacetate + H2O (R01364, EC 3.7.1.2). Catalysed by fumarylacetoacetate (FAA) hydrolase: ENC22_03950.
- Lactoyl-CoA => (S)-Lactate. Lactoyl-CoA + Acetate <=> (S)-Lactate + Acetyl-CoA (R05508, EC 2.8.3.1). Catalysed by propionate CoA-transferase: ENC22_19005.
- Acrylamide => Acrylic acid. Acrylic acid + Ammonia <=> Acrylamide + H2O (R05551, EC 3.5.1.4). Catalysed by amidase: ENC22_29005.
- 2-Hydroxy-6-oxoocta-2,4,7-trienoate => Acrylic acid + 2-Hydroxy-2,4-pentadienoate. 2-Hydroxy-6-oxoocta-2,4,7-trienoate + H2O <=> 2-Hydroxy-2,4-pentadienoate + Acrylic acid (R05362, EC 3.7.1.9). Catalysed by 2-hydroxymuconate-semialdehyde hydrolase: ENC22_13740.
- 2-Phenylacetamide => Phenylacetic acid. 2-Phenylacetamide + H2O <=> Phenylacetic acid + Ammonia (R02540, EC 3.5.1.4). Catalysed by amidase: ENC22_29005.

[Compounds on the reference map, across all species]
Fumarate; Acetoacetate; (S)-Lactate; Acrylic acid; Homogentisate; 2-Hydroxy-2,4-pentadienoate; Phenylacetaldehyde; Lactoyl-CoA; Propenoyl-CoA; 4-Maleylacetoacetate; 4-Fumarylacetoacetate; Acrylamide; Acrylonitrile; 2-Phenylacetamide; 3-Hydroxyphenylacetate; 2-Hydroxyphenylacetate; Styrene; Styrene-cis-2,3-dihydrodiol; 3-Vinylcatechol; Phenylacetic acid; 2-Hydroxy-6-oxoocta-2,4,7-trienoate; Phenylacetonitrile; (Z)-Phenylacetaldehyde oxime; (S)-2-Phenyloxirane

This pathway is Styrene degradation - Hahella sp. KA22.
KEGG pathway hahe00643
Class: Metabolism > Xenobiotics biodegradation and metabolism

[Related pathways]
- Citrate cycle (TCA cycle); Phenylalanine metabolism; Benzoate degradation; Pyruvate metabolism; Propanoate metabolism
